Chloride anion exchanger (Slc26a3, UniProt B2RTD9)

Organism: Mus musculus

Transport
Chloride ion: Extracellular Space => Cytoplasm; Hydrogen carbonate: Extracellular Space <= Cytoplasm; transporter in Cell Membrane

Function
Chloride/bicarbonate exchanger. Mediates the efficient absorption of chloride ions in the colon, participating in fluid homeostasis. Plays a role in the chloride and bicarbonate homeostasis during sperm epididymal maturation and capacitation.